Pyridoxal 5'-phosphate salvage in Cecembia rubra

Class: Cofactor metabolism. Proteins placed by automatic annotation (unreviewed entries).

Sub-pathway: pyridoxal 5'-phosphate from pyridoxine 5'-phosphate
Step 1 of 1: pyridoxal 5'-phosphate synthase (EC 1.4.3.5). Genes: pdxH (CLV48_101595, A0A2P8EDU7)
  pyridoxine 5'-phosphate + O2 = pyridoxal 5'-phosphate + H2O2 [RHEA:15149]
  pyridoxamine 5'-phosphate + O2 + H2O = pyridoxal 5'-phosphate + H2O2 + NH4(+) [RHEA:15817]
